Solute transport
Lotus japonicus, MapMan bin assignment (MapMan store resource 543)

Identifier: 24
Child terms with annotated genes: Solute transport > primary active transport (205); Solute transport > carrier-mediated transport (909); Solute transport > channels (179); Solute transport > porins (13)

Solute transport > primary active transport (205):
lotjagi4g1v0017700, lotjagi5g1v0330600, lotjagi3g1v0360900, lotjagi2g1v0433300, lotjagi3g1v0150300, lotjagi4g1v0037200, lotjagi2g1v0258200, lotjagi3g1v0298400, lotjagi1g1v0678700, lotjagi5g1v0293800, lotjagi3g1v0302100, lotjagi3g1v0536300, lotjagi6g1v0250100, lotjagi2g1v0136100, lotjagi1g1v0740500, lotjagi3g1v0103200, lotjagi3g1v0421200, lotjagi3g1v0073500, lotjagi4g1v0247900, lotjagi6g1v0141100, lotjagi1g1v0018700, lotjagi2g1v0150400, lotjagi4g1v0034800, lotjagi3g1v0273900, lotjagi5g1v0269000,
lotjagi5g1v0357500, lotjagi3g1v0013300, lotjagi5g1v0238400, lotjagi1g1v0704700, lotjagi6g1v0314200, lotjagi5g1v0099900_lc, lotjagi2g1v0334800, lotjagi3g1v0349900, lotjagi1g1v0214400, lotjagi2g1v0060200, lotjagi4g1v0307000, lotjagi3g1v0003900, lotjagi3g1v0488400, lotjagi6g1v0114600, lotjagi1g1v0496700, lotjagi2g1v0383100, lotjagi3g1v0411100, lotjagi1g1v0631600, lotjagi3g1v0077000, lotjagi4g1v0279600, lotjagi4g1v0363600, lotjagi4g1v0100100, lotjagi5g1v0066100, lotjagi4g1v0432500, lotjagi1g1v0216300,
lotjagi3g1v0088800, lotjagi3g1v0370900, lotjagi2g1v0364600, lotjagi5g1v0293900, lotjagi4g1v0314900, lotjagi1g1v0120700, lotjagi1g1v0018500, lotjagi4g1v0314600_lc, lotjagi2g1v0133000, lotjagi4g1v0304700, lotjagi4g1v0314700, lotjagi3g1v0353900, lotjagi1g1v0691600, lotjagi5g1v0004600, lotjagi3g1v0512800, lotjagi1g1v0703000, lotjagi1g1v0688600, lotjagi3g1v0468500_lc, lotjagi4g1v0284000, lotjagi1g1v0671900, lotjagi2g1v0255500, lotjagi4g1v0036300, lotjagi1g1v0022600, lotjagi2g1v0253200, lotjagi6g1v0311500,
lotjagi6g1v0038400, lotjagi1g1v0678800, lotjagi5g1v0078000, lotjagi5g1v0131400, lotjagi2g1v0324900, lotjagi2g1v0136900, lotjagi1g1v0645400, lotjagi5g1v0136100, lotjagi3g1v0269100_lc, lotjagi4g1v0177500, lotjagi5g1v0152400, lotjagi5g1v0266600, lotjagi6g1v0180000, lotjagi3g1v0132800, lotjagi2g1v0245500, lotjagi2g1v0283700, lotjagi3g1v0398300, lotjagi6g1v0087600, lotjagi3g1v0344900, lotjagi1g1v0703200, lotjagi2g1v0409000, lotjagi4g1v0314800, lotjagi5g1v0295600, lotjagi1g1v0393600, lotjagi1g1v0457700,
lotjagi3g1v0515300, lotjagi4g1v0302900, lotjagi4g1v0256000, lotjagi5g1v0080800, lotjagi2g1v0311600, lotjagi2g1v0248300, lotjagi4g1v0315100, lotjagi5g1v0272300, lotjagi5g1v0062200, lotjagi2g1v0284800, lotjagi3g1v0005200, lotjagi3g1v0167000, lotjagi1g1v0362300, lotjagi1g1v0703300, lotjagi1g1v0670500, lotjagi1g1v0206400, lotjagi3g1v0066100, lotjagi2g1v0437900, lotjagi3g1v0157200, lotjagi6g1v0241300, lotjagi3g1v0101000, lotjagi3g1v0027800, lotjagi4g1v0304800, lotjagi3g1v0019400, lotjagi5g1v0062300,
lotjagi4g1v0036400, lotjagi2g1v0433500, lotjagi2g1v0136700, lotjagi3g1v0302900, lotjagi2g1v0349600, lotjagi1g1v0798500, lotjagi4g1v0315000, lotjagi3g1v0340400, lotjagi4g1v0313100_lc, lotjagi1g1v0303000, lotjagi2g1v0253000, lotjagi3g1v0360700, lotjagi3g1v0000800, lotjagi3g1v0511500, lotjagi3g1v0446300, lotjagi2g1v0284300, lotjagi1g1v0714300, lotjagi2g1v0408800_lc, lotjagi5g1v0061800, lotjagi1g1v0014200, lotjagi6g1v0152800, lotjagi1g1v0371400, lotjagi4g1v0020900, lotjagi6g1v0148200, lotjagi6g1v0314100,
lotjagi1g1v0765500, lotjagi2g1v0394900, lotjagi3g1v0493500, lotjagi6g1v0096200, lotjagi3g1v0536400, lotjagi5g1v0108400, lotjagi6g1v0243100, lotjagi1g1v0754800, lotjagi3g1v0426500, lotjagi3g1v0341700, lotjagi6g1v0234000, lotjagi1g1v0534000, lotjagi3g1v0399300, lotjagi1g1v0491400, lotjagi4g1v0095400, lotjagi1g1v0420700_lc, lotjagi1g1v0216500, lotjagi3g1v0130300, lotjagi4g1v0313000, lotjagi6g1v0206900, lotjagi2g1v0224400, lotjagi3g1v0360600, lotjagi2g1v0178900, lotjagi2g1v0169500, lotjagi1g1v0715300,
lotjagi3g1v0546200, lotjagi1g1v0562500, lotjagi1g1v0498600, lotjagi4g1v0261600, lotjagi6g1v0240600, lotjagi4g1v0264900, lotjagi1g1v0329600, lotjagi4g1v0314400, lotjagi1g1v0696100, lotjagi5g1v0251300, lotjagi5g1v0350100, lotjagi4g1v0114200, lotjagi1g1v0216400_lc, lotjagi5g1v0336600, lotjagi4g1v0248000, lotjagi5g1v0280600, lotjagi1g1v0424500, lotjagi4g1v0245100, lotjagi5g1v0359700, lotjagi1g1v0387600, lotjagi4g1v0410100, lotjagi3g1v0021000, lotjagi1g1v0158500, lotjagi1g1v0103400, lotjagi1g1v0696000,
lotjagi6g1v0210200, lotjagi1g1v0361100, lotjagi1g1v0194400, lotjagi1g1v0610900, lotjagi1g1v0672100

Solute transport > carrier-mediated transport (909):
lotjagi5g1v0317200, lotjagi2g1v0317200_lc, lotjagi1g1v0307900, lotjagi1g1v0579100, lotjagi1g1v0124100, lotjagi3g1v0065800, lotjagi1g1v0438800, lotjagi4g1v0277500, lotjagi2g1v0196800, lotjagi6g1v0355900_lc, lotjagi4g1v0383500, lotjagi3g1v0104700, lotjagi4g1v0409900, lotjagi1g1v0478500, lotjagi3g1v0168600, lotjagi4g1v0269900, lotjagi2g1v0200600, lotjagi1g1v0648500, lotjagi4g1v0031300_lc, lotjagi5g1v0252500, lotjagi1g1v0366800, lotjagi1g1v0440700, lotjagi6g1v0013000, lotjagi2g1v0415800, lotjagi4g1v0280100,
lotjagi4g1v0317700, lotjagi6g1v0203900, lotjagi1g1v0323200, lotjagi6g1v0108200, lotjagi1g1v0016300, lotjagi5g1v0319700, lotjagi2g1v0234400, lotjagi6g1v0263700, lotjagi1g1v0545600, lotjagi2g1v0208100, lotjagi1g1v0350700, lotjagi4g1v0032500, lotjagi2g1v0023100, lotjagi1g1v0396200, lotjagi6g1v0247100, lotjagi1g1v0308700, lotjagi1g1v0572700, lotjagi1g1v0777200, lotjagi1g1v0742000, lotjagi5g1v0180700, lotjagi1g1v0505800, lotjagi1g1v0368000, lotjagi1g1v0740800, lotjagi2g1v0099500, lotjagi1g1v0409500,
lotjagi2g1v0350100, lotjagi3g1v0404100, lotjagi2g1v0391600, lotjagi4g1v0419500, lotjagi5g1v0343200, lotjagi4g1v0115700, lotjagi1g1v0552600, lotjagi3g1v0341000, lotjagi3g1v0049400, lotjagi4g1v0374800, lotjagi5g1v0350600_lc, lotjagi4g1v0397300, lotjagi1g1v0399700, lotjagi4g1v0396900, lotjagi5g1v0015500, lotjagi2g1v0440400, lotjagi3g1v0210500, lotjagi4g1v0346500, lotjagi3g1v0413000, lotjagi4g1v0016300, lotjagi6g1v0025100, lotjagi1g1v0434200, lotjagi1g1v0322800, lotjagi3g1v0285200, lotjagi3g1v0288200,
lotjagi3g1v0054300, lotjagi6g1v0135000, lotjagi4g1v0238500, lotjagi4g1v0115900, lotjagi4g1v0440900, lotjagi1g1v0291900, lotjagi6g1v0296500, lotjagi1g1v0670400, lotjagi1g1v0327000, lotjagi6g1v0356700, lotjagi3g1v0282200, lotjagi3g1v0533400, lotjagi1g1v0085800, lotjagi1g1v0214500, lotjagi4g1v0030700, lotjagi3g1v0367100, lotjagi1g1v0331600, lotjagi4g1v0030500, lotjagi2g1v0229900_lc, lotjagi3g1v0209300, lotjagi1g1v0651800, lotjagi6g1v0285500, lotjagi2g1v0179200, lotjagi1g1v0272500, lotjagi3g1v0178800,
lotjagi2g1v0074000, lotjagi3g1v0006500, lotjagi4g1v0458600, lotjagi6g1v0321500, lotjagi1g1v0585800, lotjagi1g1v0726700, lotjagi5g1v0134000, lotjagi4g1v0464500, lotjagi3g1v0309500, lotjagi6g1v0137600, lotjagi6g1v0045600, lotjagi2g1v0139400, lotjagi1g1v0047200, lotjagi1g1v0497000, lotjagi2g1v0437500, lotjagi6g1v0003600, lotjagi1g1v0731500, lotjagi1g1v0776000, lotjagi1g1v0503900, lotjagi2g1v0138800, lotjagi1g1v0258600, lotjagi1g1v0171700, lotjagi4g1v0183700, lotjagi4g1v0031700_lc, lotjagi4g1v0451500,
lotjagi1g1v0281200, lotjagi4g1v0168000, lotjagi2g1v0218900, lotjagi1g1v0749100, lotjagi3g1v0179000, lotjagi6g1v0354300, lotjagi4g1v0417200, lotjagi1g1v0545400, lotjagi1g1v0741500, lotjagi4g1v0412100, lotjagi1g1v0762100, lotjagi4g1v0098700, lotjagi3g1v0418000, lotjagi6g1v0072000, lotjagi6g1v0248600, lotjagi6g1v0040000_lc, lotjagi2g1v0275800, lotjagi1g1v0342600, lotjagi4g1v0405000, lotjagi6g1v0022400, lotjagi5g1v0059100, lotjagi4g1v0030400, lotjagi6g1v0247000, lotjagi1g1v0578100, lotjagi5g1v0347200,
lotjagi1g1v0699600, lotjagi2g1v0200900, lotjagi4g1v0105700, lotjagi4g1v0381700, lotjagi1g1v0619400, lotjagi2g1v0231400, lotjagi1g1v0171100, lotjagi4g1v0378700, lotjagi1g1v0644900_lc, lotjagi5g1v0185400, lotjagi5g1v0056000, lotjagi6g1v0118200, lotjagi6g1v0263300, lotjagi3g1v0335700, lotjagi5g1v0342200, lotjagi1g1v0132300, lotjagi3g1v0152400, lotjagi1g1v0323400, lotjagi1g1v0756400, lotjagi2g1v0057600, lotjagi1g1v0187400, lotjagi3g1v0317700, lotjagi2g1v0105400, lotjagi1g1v0179400, lotjagi1g1v0341500,
lotjagi1g1v0061700_lc, lotjagi4g1v0270200, lotjagi1g1v0128600, lotjagi1g1v0385000, lotjagi6g1v0134500, lotjagi2g1v0308900, lotjagi1g1v0123500, lotjagi1g1v0309100, lotjagi1g1v0545300, lotjagi1g1v0555000, lotjagi1g1v0577700, lotjagi4g1v0426100, lotjagi5g1v0200000, lotjagi1g1v0619300, lotjagi6g1v0074300, lotjagi5g1v0332800, lotjagi1g1v0263800, lotjagi3g1v0222800, lotjagi3g1v0556300, lotjagi6g1v0341300, lotjagi2g1v0062600, lotjagi1g1v0238300, lotjagi4g1v0372300, lotjagi3g1v0202200, lotjagi1g1v0104000,
lotjagi6g1v0212400, lotjagi1g1v0061800_lc, lotjagi1g1v0686600, lotjagi1g1v0140000, lotjagi4g1v0197000, lotjagi1g1v0681700, lotjagi1g1v0721500, lotjagi2g1v0357700, lotjagi5g1v0267200, lotjagi5g1v0261700, lotjagi2g1v0386100, lotjagi3g1v0074300_lc, lotjagi3g1v0102200, lotjagi3g1v0387600, lotjagi6g1v0109600_lc, lotjagi1g1v0183400, lotjagi3g1v0189300, lotjagi2g1v0428000_lc, lotjagi6g1v0356800, lotjagi3g1v0060500, lotjagi1g1v0631700, lotjagi1g1v0315400, lotjagi1g1v0313400, lotjagi5g1v0327400, lotjagi1g1v0127200,
lotjagi2g1v0332200, lotjagi2g1v0423600, lotjagi4g1v0374700, lotjagi1g1v0168400, lotjagi2g1v0074800, lotjagi2g1v0305500, lotjagi6g1v0111100, lotjagi6g1v0341200, lotjagi2g1v0324800, lotjagi3g1v0012500, lotjagi4g1v0414900, lotjagi6g1v0356900, lotjagi1g1v0698100, lotjagi1g1v0309400, lotjagi1g1v0000600_lc, lotjagi1g1v0664000, lotjagi3g1v0392700, lotjagi6g1v0186700, lotjagi3g1v0465700, lotjagi3g1v0364000, lotjagi2g1v0344400, lotjagi4g1v0347800, lotjagi3g1v0345200, lotjagi2g1v0437600, lotjagi4g1v0017000,
lotjagi3g1v0015200, lotjagi1g1v0001700, lotjagi3g1v0452300, lotjagi2g1v0193700, lotjagi4g1v0194400, lotjagi1g1v0503300, lotjagi3g1v0017200, lotjagi5g1v0160900, lotjagi5g1v0352100, lotjagi2g1v0294900, lotjagi5g1v0250200, lotjagi1g1v0571500, lotjagi4g1v0155900, lotjagi2g1v0248900, lotjagi2g1v0002500, lotjagi2g1v0193000, lotjagi2g1v0325400, lotjagi3g1v0212300_lc, lotjagi2g1v0273400, lotjagi2g1v0353700, lotjagi3g1v0211600, lotjagi1g1v0472600, lotjagi3g1v0101600, lotjagi2g1v0456100, lotjagi3g1v0494100,
lotjagi4g1v0281000, lotjagi3g1v0445800, lotjagi2g1v0368600, lotjagi5g1v0256700, lotjagi5g1v0053400, lotjagi1g1v0554400, lotjagi1g1v0661500, lotjagi1g1v0623400, lotjagi1g1v0274200, lotjagi5g1v0315600, lotjagi3g1v0386000, lotjagi3g1v0101900, lotjagi1g1v0161000, lotjagi1g1v0065600, lotjagi1g1v0263400_lc, lotjagi6g1v0081100, lotjagi6g1v0088600, lotjagi2g1v0429200, lotjagi2g1v0234200, lotjagi5g1v0330800, lotjagi4g1v0245900, lotjagi6g1v0341400, lotjagi1g1v0161300, lotjagi1g1v0011500, lotjagi2g1v0111600,
lotjagi6g1v0085600, lotjagi2g1v0425100, lotjagi1g1v0644100_lc, lotjagi1g1v0732000, lotjagi3g1v0550200, lotjagi6g1v0137400, lotjagi5g1v0054100, lotjagi3g1v0359700, lotjagi4g1v0016200, lotjagi2g1v0252200, lotjagi1g1v0258500, lotjagi5g1v0061000, lotjagi5g1v0216900, lotjagi6g1v0340500_lc, lotjagi5g1v0332900, lotjagi6g1v0004200, lotjagi4g1v0140900, lotjagi6g1v0019300, lotjagi1g1v0264200, lotjagi1g1v0548100, lotjagi2g1v0391400, lotjagi1g1v0547800, lotjagi6g1v0316200, lotjagi4g1v0437500, lotjagi1g1v0471200,
lotjagi5g1v0188800, lotjagi1g1v0454500, lotjagi6g1v0005700, lotjagi6g1v0137500, lotjagi1g1v0614000, lotjagi3g1v0487600, lotjagi2g1v0406100, lotjagi4g1v0144200, lotjagi1g1v0790300, lotjagi2g1v0096900, lotjagi1g1v0146300, lotjagi4g1v0030100, lotjagi6g1v0110400, lotjagi5g1v0088200, lotjagi1g1v0648400, lotjagi2g1v0278100, lotjagi4g1v0164300, lotjagi1g1v0503500, lotjagi4g1v0034700, lotjagi3g1v0288600, lotjagi5g1v0341800_lc, lotjagi6g1v0178600, lotjagi6g1v0162600, lotjagi4g1v0001100, lotjagi4g1v0207100,
lotjagi1g1v0604700, lotjagi3g1v0380300, lotjagi3g1v0202100, lotjagi6g1v0020600, lotjagi4g1v0361100, lotjagi3g1v0006700, lotjagi1g1v0290700, lotjagi1g1v0246700_lc, lotjagi4g1v0029600, lotjagi4g1v0135000, lotjagi4g1v0235800, lotjagi3g1v0216500, lotjagi1g1v0658100, lotjagi1g1v0613200, lotjagi5g1v0315400, lotjagi2g1v0263900, lotjagi5g1v0187300, lotjagi1g1v0415100_lc, lotjagi5g1v0069600, lotjagi5g1v0022900, lotjagi2g1v0353200, lotjagi1g1v0288200, lotjagi1g1v0553400, lotjagi4g1v0419400, lotjagi2g1v0247700,
lotjagi4g1v0030300, lotjagi6g1v0181400, lotjagi1g1v0651300, lotjagi1g1v0368300, lotjagi3g1v0438800, lotjagi1g1v0555500, lotjagi2g1v0213700, lotjagi1g1v0117000, lotjagi1g1v0242200, lotjagi5g1v0363500, lotjagi1g1v0411300, lotjagi4g1v0030000, lotjagi2g1v0424800, lotjagi6g1v0334900, lotjagi1g1v0234500, lotjagi1g1v0716100, lotjagi5g1v0020100, lotjagi5g1v0184000, lotjagi2g1v0354200, lotjagi5g1v0287900, lotjagi1g1v0545500, lotjagi2g1v0105300, lotjagi3g1v0055200, lotjagi2g1v0097600, lotjagi1g1v0647900,
lotjagi4g1v0420600, lotjagi6g1v0143700_lc, lotjagi1g1v0376000, lotjagi3g1v0086100_lc, lotjagi1g1v0047100, lotjagi1g1v0498200, lotjagi1g1v0302100, lotjagi4g1v0122800, lotjagi4g1v0160600, lotjagi4g1v0245700_lc, lotjagi3g1v0367600, lotjagi2g1v0061800, lotjagi1g1v0403700, lotjagi1g1v0079200, lotjagi4g1v0045000, lotjagi1g1v0752300, lotjagi1g1v0130000, lotjagi3g1v0279600, lotjagi3g1v0491200, lotjagi3g1v0435600, lotjagi4g1v0464200, lotjagi4g1v0001600, lotjagi5g1v0327900, lotjagi6g1v0212700, lotjagi4g1v0246400,
lotjagi3g1v0515100, lotjagi4g1v0031200, lotjagi4g1v0138900, lotjagi6g1v0039300, lotjagi1g1v0390400, lotjagi2g1v0287600, lotjagi3g1v0460100, lotjagi4g1v0189600, lotjagi4g1v0129100, lotjagi1g1v0489500, lotjagi5g1v0271500, lotjagi1g1v0047000, lotjagi4g1v0116400, lotjagi5g1v0234700, lotjagi3g1v0123300, lotjagi2g1v0133500, lotjagi1g1v0522000, lotjagi3g1v0018800, lotjagi1g1v0369500, lotjagi6g1v0005500, lotjagi1g1v0755300, lotjagi3g1v0145300, lotjagi1g1v0731600, lotjagi1g1v0651400, lotjagi2g1v0391500,
lotjagi1g1v0489400, lotjagi4g1v0390300, lotjagi1g1v0082600, lotjagi3g1v0164300, lotjagi4g1v0000200, lotjagi2g1v0200100, lotjagi4g1v0061600, lotjagi3g1v0492100, lotjagi2g1v0225400, lotjagi4g1v0029900, lotjagi1g1v0359400, lotjagi5g1v0297400, lotjagi4g1v0030800, lotjagi4g1v0245200, lotjagi1g1v0272400, lotjagi1g1v0265200, lotjagi5g1v0281900, lotjagi1g1v0132400, lotjagi4g1v0406700, lotjagi3g1v0387400, lotjagi5g1v0342100, lotjagi4g1v0265800, lotjagi6g1v0353200, lotjagi3g1v0084300, lotjagi3g1v0360400,
lotjagi3g1v0524300, lotjagi5g1v0010900, lotjagi4g1v0034500, lotjagi3g1v0312800, lotjagi4g1v0245300, lotjagi1g1v0446700, lotjagi4g1v0293600, lotjagi4g1v0283300, lotjagi3g1v0154800, lotjagi3g1v0443100, lotjagi6g1v0188300, lotjagi5g1v0351000, lotjagi4g1v0148900, lotjagi5g1v0342000, lotjagi2g1v0319600, lotjagi4g1v0228800, lotjagi1g1v0258700, lotjagi6g1v0197000, lotjagi2g1v0406900, lotjagi4g1v0162800, lotjagi1g1v0568900, lotjagi6g1v0251700, lotjagi2g1v0456400, lotjagi3g1v0039100, lotjagi6g1v0028300,
lotjagi3g1v0522100, lotjagi5g1v0231200, lotjagi1g1v0392000_lc, lotjagi1g1v0382700, lotjagi1g1v0292600, lotjagi1g1v0721400, lotjagi2g1v0249400, lotjagi6g1v0212100, lotjagi1g1v0635500, lotjagi6g1v0066200_lc, lotjagi4g1v0398200, lotjagi1g1v0627200, lotjagi5g1v0132200_lc, lotjagi6g1v0356300, lotjagi2g1v0094500, lotjagi2g1v0238200, lotjagi1g1v0657700, lotjagi4g1v0169900, lotjagi2g1v0325300, lotjagi1g1v0731800, lotjagi6g1v0137700, lotjagi2g1v0345900, lotjagi3g1v0018700, lotjagi1g1v0053400, lotjagi3g1v0216900,
lotjagi3g1v0552300, lotjagi1g1v0699300, lotjagi1g1v0774600, lotjagi1g1v0223200, lotjagi3g1v0099600, lotjagi4g1v0141600, lotjagi1g1v0489300, lotjagi6g1v0278200, lotjagi2g1v0149700, lotjagi5g1v0043700, lotjagi1g1v0651700, lotjagi2g1v0279900, lotjagi5g1v0335100, lotjagi1g1v0149200, lotjagi4g1v0444700, lotjagi4g1v0270100, lotjagi5g1v0297300, lotjagi1g1v0117800, lotjagi6g1v0211800, lotjagi3g1v0154400, lotjagi4g1v0246100, lotjagi1g1v0469800, lotjagi4g1v0328800, lotjagi1g1v0432400, lotjagi3g1v0133500,
lotjagi6g1v0312500, lotjagi5g1v0363200, lotjagi2g1v0352100, lotjagi3g1v0057200, lotjagi3g1v0319300, lotjagi4g1v0031500_lc, lotjagi6g1v0286400, lotjagi4g1v0229000, lotjagi6g1v0082400, lotjagi5g1v0147200, lotjagi3g1v0546600, lotjagi5g1v0287500, lotjagi2g1v0168400, lotjagi2g1v0256600, lotjagi6g1v0106400, lotjagi1g1v0315500, lotjagi4g1v0363000, lotjagi1g1v0187600, lotjagi4g1v0042600, lotjagi2g1v0201100, lotjagi4g1v0361200, lotjagi6g1v0208400, lotjagi3g1v0287500, lotjagi6g1v0109000, lotjagi6g1v0069200,
lotjagi2g1v0018100, lotjagi3g1v0294500_lc, lotjagi3g1v0173500, lotjagi3g1v0522600, lotjagi6g1v0340700_lc, lotjagi1g1v0051100, lotjagi1g1v0242700, lotjagi1g1v0140600, lotjagi6g1v0304100, lotjagi2g1v0353100, lotjagi6g1v0339500, lotjagi6g1v0047600, lotjagi5g1v0034500_lc, lotjagi6g1v0209400, lotjagi2g1v0431500, lotjagi1g1v0731700, lotjagi1g1v0323300, lotjagi3g1v0481200, lotjagi4g1v0431500, lotjagi2g1v0200500, lotjagi4g1v0465400, lotjagi6g1v0184400, lotjagi1g1v0595200, lotjagi5g1v0277500, lotjagi1g1v0308800,
lotjagi4g1v0384400, lotjagi1g1v0424000, lotjagi6g1v0144100, lotjagi2g1v0431000, lotjagi5g1v0304400, lotjagi2g1v0393800, lotjagi6g1v0352900, lotjagi4g1v0177400_lc, lotjagi4g1v0157900, lotjagi1g1v0338200, lotjagi4g1v0293500_lc, lotjagi3g1v0189400, lotjagi1g1v0323100, lotjagi4g1v0078400, lotjagi2g1v0431400, lotjagi4g1v0232500, lotjagi1g1v0583000_lc, lotjagi6g1v0216800, lotjagi1g1v0160800, lotjagi3g1v0490300, lotjagi2g1v0300900, lotjagi3g1v0133100, lotjagi1g1v0188200, lotjagi1g1v0387100, lotjagi5g1v0208100_lc,
lotjagi1g1v0259700, lotjagi3g1v0519700, lotjagi5g1v0061100, lotjagi1g1v0753500, lotjagi6g1v0242400, lotjagi1g1v0440900, lotjagi1g1v0335500, lotjagi1g1v0698000, lotjagi4g1v0342500, lotjagi5g1v0020000, lotjagi6g1v0131400, lotjagi6g1v0287800, lotjagi2g1v0157000, lotjagi6g1v0207500, lotjagi2g1v0332100, lotjagi4g1v0158500, lotjagi1g1v0533400, lotjagi4g1v0461500, lotjagi3g1v0002000, lotjagi1g1v0309300, lotjagi1g1v0497100, lotjagi2g1v0243600, lotjagi2g1v0294800, lotjagi6g1v0126800, lotjagi2g1v0100800,
lotjagi5g1v0185300, lotjagi1g1v0341600, lotjagi5g1v0170400, lotjagi1g1v0625000_lc, lotjagi1g1v0264300, lotjagi1g1v0276200, lotjagi1g1v0264500, lotjagi5g1v0014500, lotjagi4g1v0080800, lotjagi3g1v0153800, lotjagi4g1v0340500, lotjagi4g1v0404500, lotjagi1g1v0290500, lotjagi6g1v0303200, lotjagi3g1v0266300, lotjagi1g1v0168600, lotjagi3g1v0012900, lotjagi2g1v0200400, lotjagi5g1v0000300, lotjagi4g1v0140700, lotjagi3g1v0438700, lotjagi2g1v0131400, lotjagi3g1v0544400, lotjagi3g1v0060700, lotjagi4g1v0008300,
lotjagi3g1v0327100, lotjagi1g1v0146800, lotjagi5g1v0084200, lotjagi6g1v0350900, lotjagi3g1v0392000, lotjagi2g1v0234000, lotjagi4g1v0272200, lotjagi1g1v0409400, lotjagi4g1v0383700, lotjagi1g1v0705800, lotjagi6g1v0285600, lotjagi6g1v0137100, lotjagi1g1v0011300, lotjagi6g1v0110100, lotjagi6g1v0303000, lotjagi1g1v0413200, lotjagi1g1v0072300, lotjagi2g1v0268600, lotjagi1g1v0734100, lotjagi2g1v0340300, lotjagi1g1v0605900, lotjagi2g1v0328000, lotjagi2g1v0350400, lotjagi1g1v0705700, lotjagi4g1v0138300,
lotjagi1g1v0709800, lotjagi1g1v0503400, lotjagi1g1v0797000, lotjagi1g1v0255500, lotjagi4g1v0058500, lotjagi1g1v0658000, lotjagi4g1v0008000, lotjagi3g1v0015900, lotjagi3g1v0121200, lotjagi4g1v0098600_lc, lotjagi1g1v0180500, lotjagi1g1v0484100, lotjagi3g1v0065900, lotjagi3g1v0223200, lotjagi6g1v0109200, lotjagi1g1v0469900, lotjagi3g1v0506600, lotjagi2g1v0274500, lotjagi3g1v0456100, lotjagi1g1v0484500, lotjagi3g1v0541900, lotjagi4g1v0006400, lotjagi2g1v0097900, lotjagi3g1v0116800, lotjagi4g1v0122200,
lotjagi4g1v0234500, lotjagi1g1v0731900, lotjagi3g1v0312900, lotjagi5g1v0078900, lotjagi3g1v0330300, lotjagi1g1v0460500, lotjagi1g1v0705600, lotjagi2g1v0325000, lotjagi3g1v0339600, lotjagi6g1v0302900, lotjagi4g1v0115300, lotjagi3g1v0367800, lotjagi5g1v0321700, lotjagi3g1v0309800, lotjagi4g1v0448000, lotjagi1g1v0120600, lotjagi4g1v0317800, lotjagi1g1v0677100, lotjagi1g1v0066300, lotjagi4g1v0307500, lotjagi1g1v0651600, lotjagi2g1v0272200, lotjagi2g1v0099200, lotjagi3g1v0384300, lotjagi1g1v0385200,
lotjagi4g1v0081000, lotjagi1g1v0110700, lotjagi1g1v0080600, lotjagi5g1v0059800, lotjagi2g1v0099000, lotjagi2g1v0315800, lotjagi6g1v0151400, lotjagi3g1v0233100, lotjagi2g1v0309500, lotjagi5g1v0334900, lotjagi3g1v0487700_lc, lotjagi4g1v0152100, lotjagi3g1v0209500_lc, lotjagi6g1v0347800, lotjagi2g1v0317800, lotjagi3g1v0480300, lotjagi6g1v0337300, lotjagi2g1v0263100, lotjagi6g1v0275100, lotjagi3g1v0004400, lotjagi1g1v0413100, lotjagi1g1v0335200, lotjagi2g1v0306900, lotjagi1g1v0648000, lotjagi3g1v0304500,
lotjagi6g1v0144200, lotjagi6g1v0048100, lotjagi4g1v0219900, lotjagi4g1v0238600, lotjagi4g1v0124600, lotjagi2g1v0284100, lotjagi6g1v0303100, lotjagi5g1v0071800, lotjagi1g1v0072100, lotjagi4g1v0021800, lotjagi3g1v0202000, lotjagi6g1v0346400, lotjagi4g1v0016600, lotjagi5g1v0363700, lotjagi4g1v0016700, lotjagi1g1v0335600, lotjagi1g1v0320500, lotjagi4g1v0042700, lotjagi1g1v0160700, lotjagi2g1v0110900, lotjagi6g1v0082900, lotjagi6g1v0328900, lotjagi2g1v0200300, lotjagi4g1v0190700, lotjagi6g1v0144000,
lotjagi4g1v0446900, lotjagi2g1v0111000, lotjagi5g1v0312700, lotjagi2g1v0350200, lotjagi1g1v0065700, lotjagi4g1v0118100, lotjagi1g1v0246500, lotjagi4g1v0190900, lotjagi5g1v0256500, lotjagi4g1v0202600, lotjagi6g1v0345000, lotjagi5g1v0333000, lotjagi3g1v0360100, lotjagi4g1v0447000, lotjagi2g1v0380500, lotjagi1g1v0424100, lotjagi3g1v0362200, lotjagi4g1v0084800, lotjagi6g1v0244700, lotjagi1g1v0199100, lotjagi5g1v0352500, lotjagi1g1v0258800, lotjagi1g1v0624900, lotjagi1g1v0789900, lotjagi3g1v0309300,
lotjagi1g1v0348200, lotjagi2g1v0358700, lotjagi3g1v0116600, lotjagi4g1v0433400, lotjagi1g1v0516400_lc, lotjagi5g1v0364300_lc, lotjagi5g1v0232600, lotjagi3g1v0543200, lotjagi1g1v0456000, lotjagi1g1v0177900, lotjagi6g1v0363300, lotjagi2g1v0179400, lotjagi1g1v0081900, lotjagi4g1v0048400, lotjagi4g1v0265100, lotjagi4g1v0210700, lotjagi2g1v0289800, lotjagi4g1v0354500, lotjagi2g1v0103900, lotjagi2g1v0216700, lotjagi5g1v0292000, lotjagi6g1v0266000, lotjagi3g1v0282000, lotjagi1g1v0789800, lotjagi6g1v0074200,
lotjagi3g1v0513700_lc, lotjagi2g1v0222000, lotjagi5g1v0281800, lotjagi4g1v0063600, lotjagi6g1v0069400, lotjagi4g1v0181100, lotjagi1g1v0149100, lotjagi1g1v0558300, lotjagi4g1v0226800, lotjagi4g1v0377300, lotjagi4g1v0245600_lc, lotjagi1g1v0160200, lotjagi5g1v0187400, lotjagi6g1v0033800, lotjagi2g1v0159000, lotjagi6g1v0039000_lc, lotjagi1g1v0002600, lotjagi2g1v0158800, lotjagi3g1v0122700, lotjagi1g1v0319400, lotjagi3g1v0304400, lotjagi1g1v0533500_lc, lotjagi1g1v0570100, lotjagi1g1v0179200, lotjagi1g1v0605600,
lotjagi6g1v0079600, lotjagi5g1v0267300, lotjagi1g1v0341400, lotjagi6g1v0295200, lotjagi6g1v0112300, lotjagi1g1v0459700, lotjagi3g1v0521600, lotjagi3g1v0217000, lotjagi2g1v0428300_lc, lotjagi5g1v0144100, lotjagi1g1v0048400, lotjagi5g1v0281400, lotjagi2g1v0340200, lotjagi2g1v0097700, lotjagi3g1v0544600, lotjagi4g1v0031000, lotjagi1g1v0000500, lotjagi4g1v0361300, lotjagi1g1v0362000, lotjagi3g1v0055800, lotjagi1g1v0727300, lotjagi5g1v0041100, lotjagi2g1v0344000, lotjagi2g1v0390900, lotjagi6g1v0320100,
lotjagi6g1v0166200, lotjagi2g1v0023300, lotjagi4g1v0116000, lotjagi2g1v0326500, lotjagi2g1v0208000, lotjagi4g1v0184600, lotjagi1g1v0610000, lotjagi2g1v0273000, lotjagi6g1v0004300

Solute transport > channels (179):
lotjagi1g1v0001000 lotjagi1g1v0017000 lotjagi1g1v0042400 lotjagi1g1v0049700 lotjagi1g1v0050800 lotjagi1g1v0061600 lotjagi1g1v0080000 lotjagi1g1v0084300_lc lotjagi1g1v0084400_lc lotjagi1g1v0096100 lotjagi1g1v0103200 lotjagi1g1v0145800 lotjagi1g1v0182200 lotjagi1g1v0256100 lotjagi1g1v0279900 lotjagi1g1v0327300_lc lotjagi1g1v0346900 lotjagi1g1v0347100 lotjagi1g1v0364100 lotjagi1g1v0370600 lotjagi1g1v0372000 lotjagi1g1v0373900_lc lotjagi1g1v0374000_lc lotjagi1g1v0374200 lotjagi1g1v0374400_lc
lotjagi1g1v0376200 lotjagi1g1v0387000 lotjagi1g1v0390800 lotjagi1g1v0396000 lotjagi1g1v0424700 lotjagi1g1v0444300 lotjagi1g1v0503000 lotjagi1g1v0506200 lotjagi1g1v0508700 lotjagi1g1v0534100 lotjagi1g1v0558200 lotjagi1g1v0563700 lotjagi1g1v0567700 lotjagi1g1v0575200 lotjagi1g1v0606100 lotjagi1g1v0638600 lotjagi1g1v0654600 lotjagi1g1v0654800 lotjagi1g1v0685800 lotjagi1g1v0691400 lotjagi1g1v0702700 lotjagi1g1v0713300 lotjagi1g1v0728500 lotjagi1g1v0737300 lotjagi1g1v0755000
lotjagi1g1v0775800 lotjagi1g1v0781000 lotjagi1g1v0792000 lotjagi1g1v0800800 lotjagi2g1v0018400 lotjagi2g1v0089600 lotjagi2g1v0104700 lotjagi2g1v0137900 lotjagi2g1v0184800_lc lotjagi2g1v0184900 lotjagi2g1v0185000 lotjagi2g1v0185100 lotjagi2g1v0210400 lotjagi2g1v0261900 lotjagi2g1v0294300 lotjagi2g1v0300200 lotjagi2g1v0327300 lotjagi2g1v0340600 lotjagi2g1v0353900 lotjagi2g1v0358400 lotjagi2g1v0359700 lotjagi2g1v0369000 lotjagi2g1v0379100 lotjagi2g1v0384300 lotjagi2g1v0394200
lotjagi2g1v0394700 lotjagi2g1v0415400 lotjagi2g1v0421900 lotjagi2g1v0422000 lotjagi2g1v0434500 lotjagi2g1v0459400 lotjagi3g1v0003500 lotjagi3g1v0004700 lotjagi3g1v0019700 lotjagi3g1v0079000 lotjagi3g1v0100500 lotjagi3g1v0113000 lotjagi3g1v0162900 lotjagi3g1v0164800 lotjagi3g1v0171600 lotjagi3g1v0182000_lc lotjagi3g1v0182300 lotjagi3g1v0189800 lotjagi3g1v0189900 lotjagi3g1v0196500 lotjagi3g1v0210700 lotjagi3g1v0325100 lotjagi3g1v0348800 lotjagi3g1v0368200 lotjagi3g1v0382500
lotjagi3g1v0386200 lotjagi3g1v0394600 lotjagi3g1v0428300 lotjagi3g1v0444700 lotjagi3g1v0465600 lotjagi3g1v0467400 lotjagi3g1v0468300 lotjagi3g1v0471900 lotjagi3g1v0491700 lotjagi3g1v0532700 lotjagi3g1v0545300 lotjagi4g1v0006700 lotjagi4g1v0011700 lotjagi4g1v0012300 lotjagi4g1v0025600 lotjagi4g1v0065400 lotjagi4g1v0065500 lotjagi4g1v0078600 lotjagi4g1v0089400 lotjagi4g1v0114500 lotjagi4g1v0114800 lotjagi4g1v0124900 lotjagi4g1v0130900 lotjagi4g1v0132600 lotjagi4g1v0134800
lotjagi4g1v0145300_lc lotjagi4g1v0188700 lotjagi4g1v0211700 lotjagi4g1v0266600 lotjagi4g1v0280800 lotjagi4g1v0288200 lotjagi4g1v0381200_lc lotjagi4g1v0387700 lotjagi4g1v0414800 lotjagi4g1v0427400 lotjagi4g1v0452000 lotjagi5g1v0018800 lotjagi5g1v0038300 lotjagi5g1v0058000 lotjagi5g1v0061400 lotjagi5g1v0079200 lotjagi5g1v0081600 lotjagi5g1v0118700 lotjagi5g1v0165800 lotjagi5g1v0191600 lotjagi5g1v0192700 lotjagi5g1v0198400 lotjagi5g1v0199400 lotjagi5g1v0205600 lotjagi5g1v0259600
lotjagi5g1v0274800 lotjagi5g1v0286900 lotjagi5g1v0321300 lotjagi5g1v0341200 lotjagi5g1v0351500 lotjagi5g1v0353900 lotjagi5g1v0354000 lotjagi5g1v0357000 lotjagi6g1v0009500 lotjagi6g1v0047000 lotjagi6g1v0071300 lotjagi6g1v0115000 lotjagi6g1v0143500 lotjagi6g1v0198300 lotjagi6g1v0202900 lotjagi6g1v0226700 lotjagi6g1v0276500 lotjagi6g1v0308700 lotjagi6g1v0312800 lotjagi6g1v0316800_lc lotjagi6g1v0317000 lotjagi6g1v0317200 lotjagi6g1v0317300 lotjagi6g1v0325800 lotjagi6g1v0325900
lotjagi6g1v0347700 lotjagi6g1v0361000 lotjagi6g1v0361300 lotjagi6g1v0363700

Solute transport > porins (13):
lotjagi5g1v0033000, lotjagi1g1v0498100, lotjagi4g1v0299800, lotjagi2g1v0256500, lotjagi4g1v0185600, lotjagi2g1v0409200, lotjagi5g1v0017700, lotjagi2g1v0416000, lotjagi4g1v0133600, lotjagi1g1v0568600, lotjagi4g1v0000700, lotjagi4g1v0246600, lotjagi5g1v0141200
